L-methionine biosynthesis via de novo pathway in Flavobacterium xinjiangense

Class: Amino-acid biosynthesis. Proteins placed by automatic annotation (unreviewed entries).

Sub-pathway: L-homocysteine from O-succinyl-L-homoserine
Step 1 of 1. Genes: metZ (SAMN05216269_102307, A0A1M7FZ54)
  O-succinyl-L-homoserine + hydrogen sulfide = L-homocysteine + succinate [RHEA:27826]

Sub-pathway: L-homoserine from L-aspartate
Step 1 of 3: aspartate kinase (EC 2.7.2.4). Genes: SAMN05216269_101485 (A0A1M7EIS9)
  L-aspartate + ATP = 4-phospho-L-aspartate + ADP [RHEA:23776]
Step 1 of 3: aspartate kinase (EC 2.7.2.4); homoserine dehydrogenase (EC 1.1.1.3). Genes: SAMN05216269_102305 (A0A1M7G001), SAMN05216269_10411 (A0A1M7I5E1)
  L-aspartate + ATP = 4-phospho-L-aspartate + ADP [RHEA:23776]
  L-homoserine + NAD(+) = L-aspartate 4-semialdehyde + NADH + H(+) [RHEA:15757]
  L-homoserine + NADP(+) = L-aspartate 4-semialdehyde + NADPH + H(+) [RHEA:15761]
Step 2 of 3: aspartate-semialdehyde dehydrogenase (EC 1.2.1.11). Genes: asd (SAMN05216269_102118, A0A1M7FCY1)
  L-aspartate 4-semialdehyde + phosphate + NADP(+) = 4-phospho-L-aspartate + NADPH + H(+) [RHEA:24284]

Sub-pathway: L-methionine from L-homocysteine (MetH route)
Step 1 of 1: methionine synthase (EC 2.1.1.13). Genes: SAMN05216269_102321 (A0A1M7G109)
  (6S)-5-methyl-5,6,7,8-tetrahydrofolate + L-homocysteine = (6S)-5,6,7,8-tetrahydrofolate + L-methionine [RHEA:11172]
